L-isoleucine biosynthesis in Candidatus Sulfurimonas baltica

Class: Amino-acid biosynthesis. Proteins placed by automatic annotation (unreviewed entries).

Sub-pathway: 2-oxobutanoate from L-threonine
Step 1 of 1: L-serine ammonia-lyase (EC 4.3.1.17). Genes: HUE88_06145 (A0A7S7LXM8)
  L-serine = pyruvate + NH4(+) [RHEA:19169]

Sub-pathway: L-isoleucine from 2-oxobutanoate
Step 1 of 4: acetolactate synthase (EC 2.2.1.6). Genes: HUE88_06155 (A0A7S7LXF4), ilvN (HUE88_06160, A0A7S7LZK0)
  2 pyruvate + H(+) = (2S)-2-acetolactate + CO2 [RHEA:25249]
Step 2 of 4: ketol-acid reductoisomerase (NADP(+)) (EC 1.1.1.86); ketol-acid reductoisomerase [NAD(P)(+)] (EC 1.1.1.383). Genes: ilvC (HUE88_10085, A0A7S7RMG2)
  (2R)-2,3-dihydroxy-3-methylbutanoate + NADP(+) = (2S)-2-acetolactate + NADPH + H(+) [RHEA:22068]
  (2R,3R)-2,3-dihydroxy-3-methylpentanoate + NADP(+) = (S)-2-ethyl-2-hydroxy-3-oxobutanoate + NADPH + H(+) [RHEA:13493]
Step 3 of 4: dihydroxy-acid dehydratase (EC 4.2.1.9). Genes: ilvD (HUE88_12835, A0A7S7LUY4)
  (2R)-2,3-dihydroxy-3-methylbutanoate = 3-methyl-2-oxobutanoate + H2O [RHEA:24809]
  (2R,3R)-2,3-dihydroxy-3-methylpentanoate = (S)-3-methyl-2-oxopentanoate + H2O [RHEA:27694]
Step 4 of 4: branched-chain-amino-acid transaminase (EC 2.6.1.42). Genes: ilvE (HUE88_12175, A0A7S7RMU7)
  L-valine + 2-oxoglutarate = 3-methyl-2-oxobutanoate + L-glutamate [RHEA:24813]
  L-leucine + 2-oxoglutarate = 4-methyl-2-oxopentanoate + L-glutamate [RHEA:18321]
  L-isoleucine + 2-oxoglutarate = (S)-3-methyl-2-oxopentanoate + L-glutamate [RHEA:24801]
